HSD3B1: predicted functional interactions
Reactome functional interaction network. Organism: Homo sapiens.

- HSD3B1 has a predicted functional interaction (classifier score) with HSD3B2 (0.95).